Thiamine diphosphate biosynthesis in Streptosporangium canum

Class: Cofactor biosynthesis. Proteins placed by automatic annotation (unreviewed entries).

Sub-pathway: 4-amino-2-methyl-5-diphosphomethylpyrimidine from 5-amino-1-(5-phospho-D-ribosyl)imidazole
Step 2 of 3: hydroxymethylpyrimidine kinase (EC 2.7.1.49); phosphooxymethylpyrimidine kinase (EC 2.7.4.7). Genes: SAMN05216275_12676 (A0A1I3ZVR3)
  4-amino-5-hydroxymethyl-2-methylpyrimidine + ATP = 4-amino-2-methyl-5-(phosphooxymethyl)pyrimidine + ADP + H(+) [RHEA:23096]
  4-amino-2-methyl-5-(phosphooxymethyl)pyrimidine + ATP = 4-amino-2-methyl-5-(diphosphooxymethyl)pyrimidine + ADP [RHEA:19893]

Sub-pathway: thiamine phosphate from 4-amino-2-methyl-5-diphosphomethylpyrimidine and 4-methyl-5-(2-phosphoethyl)-thiazole
Step 1 of 1: thiamine phosphate synthase (EC 2.5.1.3). Genes: thiE (SAMN05216275_107242, A0A1I3PXX1)
  2-(2-carboxy-4-methylthiazol-5-yl)ethyl phosphate + 4-amino-2-methyl-5-(diphosphooxymethyl)pyrimidine + 2 H(+) = thiamine phosphate + CO2 + diphosphate [RHEA:47848]
  4-methyl-5-(2-phosphooxyethyl)-thiazole + 4-amino-2-methyl-5-(diphosphooxymethyl)pyrimidine + H(+) = thiamine phosphate + diphosphate [RHEA:22328]
  2-[(2R,5Z)-2-carboxy-4-methylthiazol-5(2H)-ylidene]ethyl phosphate + 4-amino-2-methyl-5-(diphosphooxymethyl)pyrimidine + 2 H(+) = thiamine phosphate + CO2 + diphosphate [RHEA:47844]

Not placed at a step:
Member: glycine oxidase (EC 1.4.3.19). Genes: SAMN05216275_107239 (A0A1I3PXP3)
  glycine + O2 + H2O = glyoxylate + H2O2 + NH4(+) [RHEA:11532]
Member: tRNA uracil 4-sulfurtransferase (EC 2.8.1.4). Genes: thiI (SAMN05216275_107219, A0A1I3PVE6)
  [ThiI sulfur-carrier protein]-S-sulfanyl-L-cysteine + a uridine in tRNA + 2 reduced [2Fe-2S]-[ferredoxin] + ATP + H(+) = [ThiI sulfur-carrier protein]-L-cysteine + a 4-thiouridine in tRNA + 2 oxidized [2Fe-2S]-[ferredoxin] + AMP + diphosphate [RHEA:24176]
  [ThiS sulfur-carrier protein]-C-terminal Gly-Gly-AMP + S-sulfanyl-L-cysteinyl-[cysteine desulfurase] + AH2 = [ThiS sulfur-carrier protein]-C-terminal-Gly-aminoethanethioate + L-cysteinyl-[cysteine desulfurase] + A + AMP + 2 H(+) [RHEA:43340]
Member: thiazole synthase (EC 2.8.1.10). Genes: thiG (SAMN05216275_107237, A0A1I3PYJ0)
  [ThiS sulfur-carrier protein]-C-terminal-Gly-aminoethanethioate + 2-iminoacetate + 1-deoxy-D-xylulose 5-phosphate = [ThiS sulfur-carrier protein]-C-terminal Gly-Gly + 2-[(2R,5Z)-2-carboxy-4-methylthiazol-5(2H)-ylidene]ethyl phosphate + 2 H2O + H(+) [RHEA:26297]
Member: aminopyrimidine aminohydrolase (EC 3.5.99.2). Genes: SAMN05216275_112180 (A0A1I3UEP9)
  4-amino-5-aminomethyl-2-methylpyrimidine + H2O = 4-amino-5-hydroxymethyl-2-methylpyrimidine + NH4(+) [RHEA:31799]
  thiamine + H2O = 5-(2-hydroxyethyl)-4-methylthiazole + 4-amino-5-hydroxymethyl-2-methylpyrimidine + H(+) [RHEA:17509]
